# Fatty Acid Oxidation (Palmitate) (SMP0492054)

Organism: Salmonella paratyphi B (strain ATCC BAA-1250 / SPB7)
Category: Metabolite Pathway / Metabolic
Propagated by homology from SMP0001039

## Description
Fatty acid oxidation is also known as beta-oxidation. Fatty acids are an important energy source because they are anhydrous and can be reduced. Fatty acids are good sources of energy as they yield more energy than carbohydrates. The fatty acid oxidation pathway degrades fatty acids into acetyl-CoA under anaerobic and aerobic conditions. Enzymes of this pathway can process short and long chain fatty acids. The first step in the pathway is the conversion of acyl-CoA to enoyl-CoA. The pathway continues in a cycle, each turn removing two carbon atoms from the input acyl-CoA to produce acetyl-CoA. Each turn also produces NADH.

## Proteins
Carnitinyl-CoA dehydratase; Fatty acid oxidation complex subunit alpha

## Genes in the diagram
caiD, SPAB_02967, SPAB_03759, fadB, fadJ

## Compounds and other labels in the diagram
(2E)-Hexadecenoyl-CoA; 3-Hydroxyhexadecanoyl-CoA; 3-Oxohexadecanoyl-CoA; Acetyl-CoA; Adenosine monophosphate; Adenosine triphosphate; an oxidized electron-transfer flavoprotein ; Coenzyme A; Fatty acid; Hydrogen Ion; NAD; NADH; Palmitic acid; Protein; Reduced electron-transfer flavoprotein; Tetradecanoyl-CoA ; Water